Organism: Lacrimispora algidixylanolytica. Proteins placed by automatic annotation (unreviewed entries).

Sub-pathway: L-methionine from S-methyl-5-thio-alpha-D-ribose 1-phosphate
Step 1 of 6: S-methyl-5-thioribose-1-phosphate isomerase (EC 5.3.1.23). Genes: mtnA (BET01_14030, A0A419T8E1)
  5-(methylsulfanyl)-alpha-D-ribose 1-phosphate = 5-(methylsulfanyl)-D-ribulose 1-phosphate [RHEA:19989]

Not placed at a step:
Other members. Genes: BET01_16680 (A0A419T5Z9)

Pathway: L-methionine biosynthesis via salvage pathway (amino-acid biosynthesis) in Lacrimispora algidixylanolytica.
